MapMan bin: Solute transport > carrier-mediated transport > DMT superfamily > solute transporter (NIPA)
Species: Chenopodium quinoa
Database: MapMan bin assignment (MapMan store resource 546)
Identifier: 24.2.1.4
Parent bin: Solute transport > carrier-mediated transport > DMT superfamily

Genes assigned to this bin (15):
aur62013077-ra aur62010083-ra aur62018569-ra aur62020848-ra aur62039831-ra aur62032536-ra aur62039137-ra aur62014226-ra aur62009122-ra aur62023573-ra aur62017468-ra aur62004785-ra aur62004655-ra aur62037476-ra aur62000177-ra
